Organism: Homo sapiens
Modification: phosphorylation
Evidence: text mining, prediction, high-throughput screens or automatic expansion of pathway diagrams; not curated as such by hand; the effect may be indirect

Proteins and sites reported downstream:
HDAC5: Ser259 [REACH; PMID 30511745]

Upstream protein: LPIN1
Protein name: Phosphatidate phosphatase LPIN1